Vitamin A metabolism in Mus caroli
Subsystem of 10089 (GEMsforTrophicLevels), a genome-scale metabolic model of Mus caroli. It holds 10 reactions and 8 genes.

- PC-LD pool + retinol → 2-lysolecithin pool + retinyl-ester in the cytosol. Lecithin Retinol Acyltransferase, encoded by Lrat. PMID 14596594, 1503811, 15474300.
- 11-cis-retinol + PC-LD pool → 2-lysolecithin pool + retinyl-ester in the cytosol. Lecithin Retinol Acyltransferase (11-Cis) (EC 1.14.14.1), no gene assigned. PMID 1503811.
- 9-cis-retinol + PC-LD pool → 2-lysolecithin pool + Fatty Acid 9-Cis-Retinol in the cytosol. Lecithin Retinol Acyltransferase (9-Cis) (EC 5.4.99.7), no gene assigned. PMID 1503811.
- 9-cis-retinol + NADP+ → 9-cis-retinal + H+ + NADPH in the cytosol. Retinol Dehydrogenase (9-Cis, NADPH) (EC 1.1.1.105), encoded by Rdh14 or Rdh11 or Rdh12 or MGP_CAROLIEiJ_G0025785 or MGP_CAROLIEiJ_G0029111 or Rdh8. PMID 12226107, 12372410, 12435598, 1503811, 15258582, 15322982.
- 9-cis-retinal + H+ + NADPH + O2 → 4-OH-retinal + H2O + NADP+ in the cytosol. RE1906 (EC 2.5.1.18), no gene assigned. PMID 9647871.
- 11-cis-retinal + H+ + NADPH + O2 → 4-OH-9-cis-retinal + H2O + NADP+ in the cytosol. RE1905 (EC 2.5.1.18), no gene assigned. PMID 9647871.
- UDP-glucuronate + Rac-5,6-Epoxy-Retinoate → rac-5,6-epoxy-retinoyl-beta-D-glucuronide + UDP in the cytosol. Glucuronosyltransferase (EC 2.4.1.17), encoded by MGP_CAROLIEiJ_G0014396. PMID 10702251.
- H2O + 2 NAD+ + Vitamin A2 ⇌ 3 H+ + 2 NADH + All-Trans-3,4-Didehydroretinoate in the cytosol. RE2152 (EC 1.14.99.1), no gene assigned. PMID 9647871.
- 13,14-Epoxy-Retinol ⇌ 14-Hydroxy-4,14-Retro-Retinol in the cytosol. RE2250 (EC 2.1.1.6), no gene assigned. PMID 9647871.
- H2O + 13,14-Epoxy-Retinol ⇌ 13,14-Dihydroxy-Retinol in the cytosol. RE2452, no gene assigned. PMID 7642543.